Protein glycosylation in Natronorubrum texcoconense

Class: Protein modification. Proteins placed by automatic annotation (unreviewed entries).

Other members. Genes: SAMN04515672_0716 (A0A1G8U365)
